Autophagy - animal - Enoplosus armatus (old wife)
KEGG pathway earm04140
Organism: Enoplosus armatus (old wife) (Eukaryotes > Animals > Fishes > other Teleostei)
Derived from the reference map by orthology, which does not show that the pathway is active here.
Only part of this genome's gene assignments is listed here.
Class: Cellular Processes > Transport and catabolism

Interactions and regulation (reference wiring, genes placed by orthology):
The complex of igf1rb/igf1ra + insb/139295320 [INS] activates 139305928 [IRS1].
The complex of igf1rb/igf1ra + insb/139295320 [INS] indirectly activates kras group (kras, mrasa, rras2, rras, 139287190 [HRAS], 139300551 [KRAS]).
139305928 [IRS1] activates pik3cb group (pik3cb, pik3ca, pik3cd, pik3r3b, pik3r2, pik3r1, 139296631 [PIK3CA_B_D], 139305588 [PIK3CA_B_D], 139283885 [PIK3R1_2_3], 139287461 [PIK3R1_2_3], 139296113 [PIK3R1_2_3]).
pik3cb group activates Phosphatidylinositol-3,4,5-trisphosphate by phosphorylation.
Phosphatidylinositol-3,4,5-trisphosphate activates pdpk1b.
pdpk1b activates akt2 group (akt2, akt3b, akt3a, akt1, 139295715 [AKT]) by phosphorylation.
akt2 group inhibits the complex of tsc2 + tsc1a/tsc1b by phosphorylation.
kras group indirectly activates pdpk1b.
kras group activates raf1a.
raf1a activates map2k1/map2k2a/map2k2b by phosphorylation.
map2k1/map2k2a/map2k2b activates mapk1/mapk3 by phosphorylation.
mapk1/mapk3 activates the complex of tsc2 + tsc1a/tsc1b by phosphorylation.
ptenb/139293940 [PTEN] inhibits Phosphatidylinositol-3,4,5-trisphosphate by dephosphorylation.
deptor/139282398 [DEPTOR] inhibits mtor.
The complex of tbk1 + tank activates smcr8b/smcr8a by phosphorylation.
c9orf72 binds ulk1a/ulk1b/ulk2, atg13 and rb1cc1.
atg13 activates atg9b/atg9a, atg14 and vmp1/139295060 [VMP1].
atg13 binds rb1cc1 and atg101.
rb1cc1 activates atg16l1/atg16l2.
vmp1/139295060 [VMP1] activates becn1.
becn1 activates nrbf2b and pik3c3.
nrbf2b activates pik3c3.
pik3c3 activates 1-Phosphatidyl-D-myo-inositol by phosphorylation.
atg14 activates nrbf2b.
atg14 binds becn1.
ulk1a/ulk1b/ulk2 activates atg2a/atg2b, rb1cc1, atg13, becn1 and smcr8b/smcr8a by phosphorylation.
ulk1a/ulk1b/ulk2 activates atg14.
ulk1a/ulk1b/ulk2 binds atg101.
atg2a/atg2b binds wipi1 group (wipi1, wipi2, wdr45, wdr45b, 139302977 [WIPI1_2]).
wipi1 group activates atg16l1/atg16l2.
hif1al/hif1aa/epas1a indirectly activates ddit4/139294425 [DDIT4] and bnip4/139301724 [BNIP3].
bnip4/139301724 [BNIP3] inhibits the complex of bcl2b/139304049 [BCL2] + bcl2l1/139282528 [BCL2L1].
The complex of bcl2b/139304049 [BCL2] + bcl2l1/139282528 [BCL2L1] inhibits becn1.
ddit4/139294425 [DDIT4] activates the complex of tsc2 + tsc1a/tsc1b.
prkcda/prkcdb activates mapk9 group (mapk9, mapk8a, mapk10, mapk8b).
mapk9 group inhibits the complex of bcl2b/139304049 [BCL2] + bcl2l1/139282528 [BCL2L1] by phosphorylation.
The complex of rraga + rragca/rragd/rragcb activates the complex of rptor + deptor/139282398 [DEPTOR] + mtor + akt1s1 + mlst8.
The complex of rptor + deptor/139282398 [DEPTOR] + mtor + akt1s1 + mlst8 activates igbp1 and rps6kb1b/rps6kb1a/139291092 [RPS6KB].
The complex of rptor + deptor/139282398 [DEPTOR] + mtor + akt1s1 + mlst8 inhibits ulk1a/ulk1b/ulk2 and atg13 by phosphorylation.
rps6kb1b/rps6kb1a/139291092 [RPS6KB] indirectly inhibits 139305928 [IRS1].
igbp1 activates ppp2cab/139283639 [PPP2C]/139291317 [PPP2C].
ppp2cab/139283639 [PPP2C]/139291317 [PPP2C] inhibits ulk1a/ulk1b/ulk2 by dephosphorylation.
mlst8 binds mtor.
stk11 activates prkaa2/prkaa1 by phosphorylation.
prkaa2/prkaa1 activates the complex of tsc2 + tsc1a/tsc1b by phosphorylation.
prkaa2/prkaa1 inhibits rptor by phosphorylation.
rptor binds mtor.
139300886 [CAMKK2] activates prkaa2/prkaa1 by phosphorylation.
map3k7/139298179 [MAP3K7] activates prkaa2/prkaa1 by phosphorylation.
prkacba group (prkacba, prkacab, prkacbb, prkacaa) inhibits prkaa2/prkaa1, ulk1a/ulk1b/ulk2, atg13 and map1lc3a group (map1lc3a, map1lc3b, map1lc3cl, map1lc3c, 139295961 [GABARAP]) by phosphorylation.
prkacba group activates akt1s1 by phosphorylation.
akt1s1 inhibits mtor and rptor.
itpr1b/139282897 [ITPR1] inhibits becn1.
traf6 activates ulk1a/ulk1b/ulk2 by ubiquitination.
tp53inp2b activates vmp1/139295060 [VMP1] and map1lc3a group.
stx17 activates atg14.
supt20h activates atg9b/atg9a.
sh3glb1a/139297930 [SH3GLB1] activates uvrag and atg9b/atg9a.
uvrag indirectly inhibits atg14.
uvrag activates rubcn and becn1.
rubcn indirectly inhibits pik3c3.
ern2/ern1 indirectly activates mapk9 group.
eif2ak3 activates eif2s1b by phosphorylation.
dapk2a group (dapk2a, dapk1, dapk2b, dapk3, 139298707 [DAPK]) activates becn1 by phosphorylation.
badb inhibits the complex of bcl2b/139304049 [BCL2] + bcl2l1/139282528 [BCL2L1].
hmgb1b/hmgb1a activates becn1.
pik3r4 activates pik3c3.
mtmr3/mtmr4 inhibits 1-Phosphatidyl-1D-myo-inositol 3-phosphate by dephosphorylation.
1-Phosphatidyl-1D-myo-inositol 3-phosphate activates wipi1 group and 139285905 [ZFYVE1]/139297593 [ZFYVE1].
mtmr14 inhibits 1-Phosphatidyl-1D-myo-inositol 3-phosphate by dephosphorylation.
atg7 activates atg12 and map1lc3a group.
atg12 binds atg5.
atg10 activates atg12.
atg16l1/atg16l2 binds the complex of atg5 + atg12.
rab33ba/139292243 [RAB33B]/139301127 [RAB33B] activates atg16l1/atg16l2.
The complex of atg12 + atg5 + atg16l1/atg16l2 activates atg3.
The complex of atg12 + atg5 + atg16l1/atg16l2 indirectly activates map1lc3a group.
atg3 activates map1lc3a group.
prkcq indirectly activates map1lc3a group.
atg4b group (atg4b, atg4c, atg4da, 139299766 [ATG4]) activates map1lc3a group.
Phosphatidylethanolamine binds map1lc3a group.
map1lc3a group binds sqstm1 group (sqstm1, nbr1b, nbr1a, optn, calcoco2, tax1bp1b, tax1bp1a, wdfy3).
sqstm1 group binds uba52 group (uba52, rps27a, ubb, 139300897 [UBB_C]).
stx17 binds snap29.
snap29 binds vamp8/139300927 [VAMP8].
ykt6 binds snap29.
snap29 binds stx7l.
map1lc3a group binds epg5, plekhm1, vps11 group (vps11, vps16, vps18, vps33a, vps39, vps41) and birc6.
epg5 binds rab7a/139282770 [RAB7A].
vps11 group binds rab7a/139282770 [RAB7A].
plekhm1 binds rab7a/139282770 [RAB7A].

Genes:
pik3c3 (139305702): phosphatidylinositol 3-kinase [K00914; EC 2.7.1.137]
pik3cb (139285900): phosphatidylinositol-4,5-bisphosphate 3-kinase catalytic subunit alpha/beta/delta [K00922; EC 2.7.1.153]
pik3ca (139287315): phosphatidylinositol-4,5-bisphosphate 3-kinase catalytic subunit alpha/beta/delta [K00922; EC 2.7.1.153]
pik3cd (139288437): phosphatidylinositol-4,5-bisphosphate 3-kinase catalytic subunit alpha/beta/delta [K00922; EC 2.7.1.153]
139296631: phosphatidylinositol-4,5-bisphosphate 3-kinase catalytic subunit alpha/beta/delta [K00922; EC 2.7.1.153]
139305588: phosphatidylinositol-4,5-bisphosphate 3-kinase catalytic subunit alpha/beta/delta [K00922; EC 2.7.1.153]
139293940: phosphatidylinositol-3,4,5-trisphosphate 3-phosphatase and dual-specificity protein phosphatase PTEN [K01110; EC 3.1.3.16, 3.1.3.48, 3.1.3.67]
ptenb (139303189): phosphatidylinositol-3,4,5-trisphosphate 3-phosphatase and dual-specificity protein phosphatase PTEN [K01110; EC 3.1.3.16, 3.1.3.48, 3.1.3.67]
ctsba (139282267): cathepsin B [K01363; EC 3.4.22.1]
139301893: cathepsin B [K01363; EC 3.4.22.1]
ctsla (139284234): cathepsin L [K01365; EC 3.4.22.15]
cts12 (139288096): cathepsin L [K01365; EC 3.4.22.15]
ctsl.1 (139297697): cathepsin L [K01365; EC 3.4.22.15]
ctsd (139292763): cathepsin D [K01379; EC 3.4.23.5]
napsa (139300557): cathepsin D [K01379; EC 3.4.23.5]
badb (139305947): Bcl-2-antagonist of cell death [K02158]
bcl2b (139296239): apoptosis regulator Bcl-2 [K02161]
139304049: apoptosis regulator Bcl-2 [K02161]
139283885: phosphoinositide-3-kinase regulatory subunit alpha/beta/delta [K02649]
pik3r3b (139287330): phosphoinositide-3-kinase regulatory subunit alpha/beta/delta [K02649]
139287461: phosphoinositide-3-kinase regulatory subunit alpha/beta/delta [K02649]
pik3r2 (139295979): phosphoinositide-3-kinase regulatory subunit alpha/beta/delta [K02649]
139296113: phosphoinositide-3-kinase regulatory subunit alpha/beta/delta [K02649]
pik3r1 (139300889): phosphoinositide-3-kinase regulatory subunit alpha/beta/delta [K02649]
139287190: GTPase HRas [K02833]
uba52 (139287274): ubiquitin-large subunit ribosomal protein L40e [K02927]
rps27a (139294194): ubiquitin-small subunit ribosomal protein S27Ae [K02977]
traf6 (139282946): TNF receptor-associated factor 6 [K03175; EC 2.3.2.27]
eif2s1b (139301958): translation initiation factor 2 subunit 1 [K03237]
prkacba (139288305): protein kinase A [K04345; EC 2.7.11.11]
prkacab (139291487): protein kinase A [K04345; EC 2.7.11.11]
prkacbb (139296067): protein kinase A [K04345; EC 2.7.11.11]
prkacaa (139300667): protein kinase A [K04345; EC 2.7.11.11]
raf1a (139288483): RAF proto-oncogene serine/threonine-protein kinase [K04366; EC 2.7.11.1]
map2k1 (139286398): mitogen-activated protein kinase kinase 1 [K04368; EC 2.7.12.2]
map2k2a (139287301): mitogen-activated protein kinase kinase 2 [K04369; EC 2.7.12.2]
map2k2b (139296095): mitogen-activated protein kinase kinase 2 [K04369; EC 2.7.12.2]
mapk1 (139284500): mitogen-activated protein kinase 1/3 [K04371; EC 2.7.11.24]
mapk3 (139300817): mitogen-activated protein kinase 1/3 [K04371; EC 2.7.11.24]
139283639: serine/threonine-protein phosphatase 2A catalytic subunit [K04382; EC 3.1.3.16]
139291317: serine/threonine-protein phosphatase 2A catalytic subunit [K04382; EC 3.1.3.16]
ppp2cab (139295768): serine/threonine-protein phosphatase 2A catalytic subunit [K04382; EC 3.1.3.16]
139298179: mitogen-activated protein kinase kinase kinase 7 [K04427; EC 2.7.11.25]
map3k7 (139302669): mitogen-activated protein kinase kinase kinase 7 [K04427; EC 2.7.11.25]
mapk9 (139291064): mitogen-activated protein kinase 8/9/10 (c-Jun N-terminal kinase) [K04440; EC 2.7.11.24]
mapk8a (139294113): mitogen-activated protein kinase 8/9/10 (c-Jun N-terminal kinase) [K04440; EC 2.7.11.24]
mapk10 (139301007): mitogen-activated protein kinase 8/9/10 (c-Jun N-terminal kinase) [K04440; EC 2.7.11.24]
mapk8b (139303017): mitogen-activated protein kinase 8/9/10 (c-Jun N-terminal kinase) [K04440; EC 2.7.11.24]
akt2 (139285647): RAC serine/threonine-protein kinase [K04456; EC 2.7.11.1]
akt3b (139290250): RAC serine/threonine-protein kinase [K04456; EC 2.7.11.1]
akt3a (139294334): RAC serine/threonine-protein kinase [K04456; EC 2.7.11.1]
139295715: RAC serine/threonine-protein kinase [K04456; EC 2.7.11.1]
akt1 (139297832): RAC serine/threonine-protein kinase [K04456; EC 2.7.11.1]
insb (139291321): insulin [K04526]
139295320: insulin [K04526]
139282528: Bcl-2-like 1 (apoptosis regulator Bcl-X) [K04570]
bcl2l1 (139288825): Bcl-2-like 1 (apoptosis regulator Bcl-X) [K04570]
rps6kb1b (139284941): ribosomal protein S6 kinase beta [K04688; EC 2.7.11.1]
139291092: ribosomal protein S6 kinase beta [K04688; EC 2.7.11.1]
rps6kb1a (139294863): ribosomal protein S6 kinase beta [K04688; EC 2.7.11.1]
139282897: inositol 1,4,5-triphosphate receptor type 1 [K04958]
itpr1b (139283122): inositol 1,4,5-triphosphate receptor type 1 [K04958]
igf1rb (139283223): insulin-like growth factor 1 receptor [K05087; EC 2.7.10.1]
igf1ra (139286459): insulin-like growth factor 1 receptor [K05087; EC 2.7.10.1]
tbk1 (139304745): TANK-binding kinase 1 [K05410; EC 2.7.11.10]
prkcda (139282333): novel protein kinase C delta type [K06068; EC 2.7.11.13]
prkcdb (139283324): novel protein kinase C delta type [K06068; EC 2.7.11.13]
pdpk1b (139303054): 3-phosphoinositide dependent protein kinase-1 [K06276; EC 2.7.11.1]
lamp2 (139290945): lysosomal-associated membrane protein 1/2 [K06528]
lamp1b (139292441): lysosomal-associated membrane protein 1/2 [K06528]
lamp1a (139293984): lysosomal-associated membrane protein 1/2 [K06528]
prkaa2 (139287377): 5'-AMP-activated protein kinase, catalytic alpha subunit [K07198; EC 2.7.11.31]
prkaa1 (139301039): 5'-AMP-activated protein kinase, catalytic alpha subunit [K07198; EC 2.7.11.31]
mtor (139289432): serine/threonine-protein kinase mTOR [K07203; EC 2.7.11.1]
rptor (139295472): regulatory associated protein of mTOR [K07204]
tsc1a (139283713): tuberous sclerosis 1 [K07206]
tsc1b (139300940): tuberous sclerosis 1 [K07206]
tsc2 (139298391): tuberous sclerosis 2 [K07207]
stk11 (139296537): serine/threonine-protein kinase 11 [K07298; EC 2.7.11.1]
139300886: calcium/calmodulin-dependent protein kinase kinase 2 [K07359; EC 2.7.11.17]
kras (139287090): GTPase KRas [K07827]
139300551: GTPase KRas [K07827]
rras2 (139286930): Ras-related protein R-Ras2 [K07830]
rras (139300057): Ras-related protein R-Ras2 [K07830]
mrasa (139292897): Ras-related protein M-Ras [K07831]
rab7a (139282605): Ras-related protein Rab-7A [K07897; EC 3.6.5.2]
139282770: Ras-related protein Rab-7A [K07897; EC 3.6.5.2]
rab33ba (139291146): Ras-related protein Rab-33B [K07920]
139292243: Ras-related protein Rab-33B [K07920]
139301127: Ras-related protein Rab-33B [K07920]
mlst8 (139303476): target of rapamycin complex subunit LST8 [K08266]
hif1al (139285413): hypoxia-inducible factor 1 alpha [K08268]
hif1aa (139297269): hypoxia-inducible factor 1 alpha [K08268]
epas1a (139303661): hypoxia-inducible factor 1 alpha [K08268]
ulk2 (139284969): serine/threonine-protein kinase ULK2 [K08269; EC 2.7.11.1]
139294425: DNA-damage-inducible transcript 4 [K08270]
ddit4 (139303400): DNA-damage-inducible transcript 4 [K08270]
atg13 (139306514): autophagy-related protein 13 [K08331]
pik3r4 (139290438): phosphoinositide-3-kinase, regulatory subunit 4 [K08333; EC 2.7.11.1]
becn1 (139302894): beclin [K08334]
atg12 (139290005): ubiquitin-like protein ATG12 [K08336]
atg7 (139282704): ubiquitin-like modifier-activating enzyme ATG7 [K08337]
atg5 (139289998): autophagy-related protein 5 [K08339]
139295961: gamma-aminobutyric acid receptor-associated protein-like 2 [K08341]
atg4b (139287858): cysteine protease ATG4 [K08342; EC 3.4.22.-]
atg4c (139287901): cysteine protease ATG4 [K08342; EC 3.4.22.-]
atg4da (139294353): cysteine protease ATG4 [K08342; EC 3.4.22.-]
139299766: cysteine protease ATG4 [K08342; EC 3.4.22.-]
atg3 (139306526): ubiquitin-like-conjugating enzyme ATG3 [K08343]
stx7l (139302063): syntaxin 7 [K08488]
stx17 (139290470): syntaxin 17 [K08491]
snap29 (139284305): synaptosomal-associated protein 29 [K08509]
vamp8 (139283910): vesicle-associated membrane protein 8 [K08512]
139300927: vesicle-associated membrane protein 8 [K08512]
ykt6 (139284206): synaptobrevin homolog YKT6 [K08516]
ubb (139295694): ubiquitin B/C [K08770]
139300897: ubiquitin B/C [K08770]
dapk2a (139283279): death-associated protein kinase [K08803; EC 2.7.11.1]
dapk1 (139283702): death-associated protein kinase [K08803; EC 2.7.11.1]
dapk2b (139286156): death-associated protein kinase [K08803; EC 2.7.11.1]
dapk3 (139296140): death-associated protein kinase [K08803; EC 2.7.11.1]
139298707: death-associated protein kinase [K08803; EC 2.7.11.1]
ern2 (139294441): serine/threonine-protein kinase/endoribonuclease IRE1 [K08852; EC 2.7.11.1, 3.1.26.-]
ern1 (139299788): serine/threonine-protein kinase/endoribonuclease IRE1 [K08852; EC 2.7.11.1, 3.1.26.-]
eif2ak3 (139297506): eukaryotic translation initiation factor 2-alpha kinase 3 [K08860; EC 2.7.11.1]
map1lc3a (139282671): microtubule-associated protein 1 light chain [K10435]
map1lc3b (139286132): microtubule-associated protein 1 light chain [K10435]
map1lc3cl (139290965): microtubule-associated protein 1 light chain [K10435]
map1lc3c (139299881): microtubule-associated protein 1 light chain [K10435]
birc6 (139294636): baculoviral IAP repeat-containing protein 6 (apollon) [K10586; EC 2.3.2.23]
hmgb1b (139285918): high mobility group protein B1 [K10802]
hmgb1a (139295014): high mobility group protein B1 [K10802]
139297930: endophilin-B1 [K11248]
sh3glb1a (139304069): endophilin-B1 [K11248]
tank (139292729): TRAF family member-associated NF-kappa-B activator [K12650]
sqstm1 (139291450): sequestosome 1 [K14381]
bnip4 (139293864): BCL2/adenovirus E1B 19 kDa protein-interacting protein 3 [K15464]
139301724: BCL2/adenovirus E1B 19 kDa protein-interacting protein 3 [K15464]
139305928: insulin receptor substrate 1-B [K16172]
akt1s1 (139300127): proline-rich AKT1 substrate 1 [K16184]
rraga (139295731): Ras-related GTP-binding protein A/B [K16185]
rragca (139289960): Ras-related GTP-binding protein C/D [K16186]
rragd (139297859): Ras-related GTP-binding protein C/D [K16186]
rragcb (139298825): Ras-related GTP-binding protein C/D [K16186]
rb1cc1 (139296588): RB1-inducible coiled-coil protein 1 [K17589]
139285905: zinc finger FYVE domain-containing protein 1 [K17603]
139297593: zinc finger FYVE domain-containing protein 1-like isoform X1 [K17603]
igbp1 (139291351): immunoglobulin-binding protein 1 [K17606]
atg10 (139296933): ubiquitin-like-conjugating enzyme ATG10 [K17888]
atg14 (139297257): beclin 1-associated autophagy-related key regulator [K17889]
atg16l1 (139285932): autophagy-related protein 16-1 [K17890]
atg2a (139290942): autophagy-related protein 2 [K17906]
atg2b (139297288): autophagy-related protein 2 [K17906]
atg9b (139296155): autophagy-related protein 9 [K17907]
atg9a (139297370): autophagy-related protein 9 [K17907]
wipi1 (139299782): autophagy-related protein 18 [K17908]
wipi2 (139300236): autophagy-related protein 18 [K17908]
139302977: autophagy-related protein 18 [K17908]
nbr1b (139300476): next to BRCA1 gene 1 protein [K17987]
nbr1a (139303212): next to BRCA1 gene 1 protein [K17987]
prkcq (139305323): novel protein kinase C theta type [K18052; EC 2.7.11.13]
mtmr3 (139284028): myotubularin-related protein 3/4 [K18082; EC 3.1.3.48, 3.1.3.64, 3.1.3.95]
mtmr4 (139295079): myotubularin-related protein 3/4 [K18082; EC 3.1.3.48, 3.1.3.64, 3.1.3.95]
mtmr14 (139283488): myotubularin-related protein 14 [K18086; EC 3.1.3.64, 3.1.3.95]
rubcn (139287832): run domain Beclin-1 interacting and cysteine-rich containing protein [K19330]
atg101 (139295680): autophagy-related protein 101 [K19730]
optn (139304939): optineurin [K19946]
vps11 (139295204): vacuolar protein sorting-associated protein 11 [K20179]
vps16 (139306489): vacuolar protein sorting-associated protein 16 [K20180]
vps18 (139302137): vacuolar protein sorting-associated protein 18 [K20181]
vps33a (139284253): vacuolar protein sorting-associated protein 33A [K20182]
vps39 (139297530): Vam6/Vps39-like protein vacuolar protein sorting-associated protein 39 [K20183]
vps41 (139304073): vacuolar protein sorting-associated protein 41 [K20184]
139282398: DEP domain-containing mTOR-interacting protein [K20402]
deptor (139290513): DEP domain-containing mTOR-interacting protein [K20402]
atg16l2 (139285620): autophagy-related protein 16-2 [K20868]
supt20h (139295010): transcription factor SPT20 homolog [K21245]
nrbf2b (139303374): nuclear receptor-binding factor 2 [K21246]
tp53inp2b (139289338): tumor protein p53-inducible nuclear protein 2 [K21247]
vmp1 (139285331): vacuole membrane protein 1 [K21248]
139295060: vacuole membrane protein 1 [K21248]
uvrag (139295272): UV radiation resistance-associated gene protein [K21249]
tax1bp1b (139290242): Tax1-binding protein 1 [K21347]
tax1bp1a (139298656): Tax1-binding protein 1 [K21347]
calcoco2 (139303183): calcium-binding and coiled-coil domain-containing protein 2 [K21348]
ulk1a (139283960): serine/threonine-protein kinase ULK1 [K21357; EC 2.7.11.1]
ulk1b (139300986): serine/threonine-protein kinase ULK1 [K21357; EC 2.7.11.1]
wdfy3 (139283774): WD repeat and FYVE domain-containing protein 3 [K22262]
wdr45 (139301178): WD repeat-containing protein 45 [K22991]
wdr45b (139303491): WD repeat-containing protein 45 [K22991]
plekhm1 (139303253): pleckstrin homology domain-containing family M member 1 [K23282]
c9orf72 (139297788): guanine nucleotide exchange protein C9orf72 [K23609]
wdr41 (139301427): WD repeat-containing protein 41 [K23610]
smcr8b (139298885): guanine nucleotide exchange protein SMCR8 [K23611]
smcr8a (139300659): guanine nucleotide exchange protein SMCR8 [K23611]
epg5 (139283728): ectopic P granules protein 5 [K23883]
